Glycerol degradation via glycerol kinase pathway in Halomonas daqiaonensis

Class: Polyol metabolism. Proteins placed by automatic annotation (unreviewed entries).

Sub-pathway: sn-glycerol 3-phosphate from glycerol
Step 1 of 1: glycerol kinase (EC 2.7.1.30). Genes: glpK (SAMN04488129_102100, A0A1H7H0H8)
  glycerol + ATP = sn-glycerol 3-phosphate + ADP + H(+) [RHEA:21644]
